C20 prostanoid biosynthesis in Ascophyllum nodosum
Subsystem of 16bestgem Ascophyllum nodosum MALE, a genome-scale metabolic model of Ascophyllum nodosum. It holds 7 reactions and 34 genes.

1. (5Z)-(15S)-11alpha-hydroxy-9,15-dioxoprostanoate:NAD+
   15-dehydro-prostaglandin E2 + NAD(P)H + H+ → 13,14-dihydro-15-dehydro-prostaglandin E2 + NAD(P)+  (cytosol)
   Genes: A_nodosum_M_contig271_57_1

2. prostaglandin-endoperoxide synthase
   a reduced two electron carrier + arachidonate + 2 dioxygen → prostaglandin H2 + H2O + an oxidized electron carrier  (cytosol)
   Genes: (A_nodosum_M_contig760_28_1 and A_nodosum_M_contig760_27_1) or (A_nodosum_M_contig760_28_1) or (A_nodosum_M_contig760_27_1)

3. (5Z,13E)-(15S)-9alpha,11alpha-Epidioxy-15-hydroxyprosta-5,13-
   prostaglandin H2 → prostaglandin D2  (cytosol)
   Genes: (A_nodosum_M_contig71_52_1 and A_nodosum_M_contig71_61_1 and A_nodosum_M_contig23_114_2 and A_nodosum_M_contig71_69_1 and A_nodosum_M_contig71_7_1 and A_nodosum_M_contig71_1_1) or (A_nodosum_M_contig218_38_1 and A_nodosum_M_contig191_2_1 and A_nodosum_M_contig191_8_2) or (A_nodosum_M_contig142_1_1 and A_nodosum_M_contig2288_1_1 and A_nodosum_M_contig7267_1_1) or (A_nodosum_M_contig1640_1_1) or (A_nodosum_M_contig142_1_1 and A_nodosum_M_contig71_61_1 and A_nodosum_M_contig71_52_1 and A_nodosum_M_contig71_7_1 and A_nodosum_M_contig191_2_1 and A_nodosum_M_contig23_114_2 and A_nodosum_M_contig71_69_1 and A_nodosum_M_contig7267_1_1 and A_nodosum_M_contig218_38_1 and A_nodosum_M_contig191_8_2 and A_nodosum_M_contig2288_1_1 and A_nodosum_M_contig71_1_1) or (A_nodosum_M_contig142_1_1) or (A_nodosum_M_contig2288_1_1) or (A_nodosum_M_contig71_7_1) or (A_nodosum_M_contig71_61_1) or (A_nodosum_M_contig191_2_1) or (A_nodosum_M_contig71_52_1) or (A_nodosum_M_contig191_8_2) or (A_nodosum_M_contig71_69_1)

4. (5Z,13E)-(15S)-9alpha,11alpha-Epidioxy-15-hydroxyprosta-5,13-
   prostaglandin H2 → prostaglandin E2  (cytosol)
   Genes: (A_nodosum_M_contig245_42_1) or (A_nodosum_M_contig1124_23_1) or (A_nodosum_M_contig42_39_1) or (A_nodosum_M_contig42_42_2) or (A_nodosum_M_contig5274_8_1) or (A_nodosum_M_contig1659_21_1) or (A_nodosum_M_contig180_11_1) or (A_nodosum_M_contig180_4_1) or (A_nodosum_M_contig180_1_1) or (A_nodosum_M_contig180_10_2)

5. (5Z,13E)-(15S)-9alpha,11alpha,15-trihydroxyprosta-5,13-
   NADPH + prostaglandin E2 + H+ → prostaglandin F2α + NADP+  (cytosol)
   Genes: (A_nodosum_M_contig126_47_1) or (A_nodosum_M_contig318_69_1)

6. (5Z,13E)-(15S)-9alpha,11alpha-Epidioxy-15-hydroxyprosta-5,13-
   prostaglandin H2 → prostaglandin I2  (cytosol)
   Genes: (A_nodosum_M_contig2291_6_1 and A_nodosum_M_contig3663_2_1) or (A_nodosum_M_contig2164_1_2) or (A_nodosum_M_contig3159_1_2)

7. prostamide F synthase
   a reduced thioredoxin + prostaglandin H2 → an oxidized thioredoxin + prostaglandin F2α  (cytosol)
   Genes: (A_nodosum_M_contig13458_1_1 and A_nodosum_M_contig3221_25_1) or (A_nodosum_M_contig13458_1_1) or (A_nodosum_M_contig3221_25_1)